# Glycolysis / Gluconeogenesis - Histoplasma mississippiense
KEGG pathway aje00010
Organism: Histoplasma mississippiense (Eukaryotes > Fungi > Ascomycetes > Eurotiomycetes)
Projected from a reference pathway through KEGG orthologs, so not all of it need apply to this organism.
Class: Metabolism > Carbohydrate metabolism

Glycolysis is the process of converting glucose into pyruvate and generating small amounts of ATP (energy) and NADH (reducing power). It is a central pathway that produces important precursor metabolites: six-carbon compounds of glucose-6P and fructose-6P and three-carbon compounds of glycerone-P, glyceraldehyde-3P, glycerate-3P, phosphoenolpyruvate, and pyruvate. Acetyl-CoA, another important precursor metabolite, is produced by oxidative decarboxylation of pyruvate. When the enzyme genes of this pathway are examined in completely sequenced genomes, the reaction steps of three-carbon compounds from glycerone-P to pyruvate form a conserved core module, which is found in almost all organisms and which sometimes contains operon structures in bacterial genomes. Gluconeogenesis is a synthesis pathway of glucose from noncarbohydrate precursors. It is essentially a reversal of glycolysis with minor variations of alternative paths.

## Pyruvate oxidation, pyruvate => acetyl-CoA (module M00307, complete in this genome)
Step 1: Pyruvate + Thiamin diphosphate => 2-(alpha-Hydroxyethyl)thiamine diphosphate. Pyruvate + Thiamin diphosphate <=> 2-(alpha-Hydroxyethyl)thiamine diphosphate + CO2 (R00014, EC 1.2.4.1, 4.1.1.1). Catalysed by pyruvate dehydrogenase E1 component subunit alpha: HCAG_01360; pyruvate dehydrogenase E1 component subunit beta: HCAG_07619; pyruvate decarboxylase: HCAG_02571, HCAG_08778.
Step 2: 2-(alpha-Hydroxyethyl)thiamine diphosphate + Enzyme N6-(lipoyl)lysine <=> [Dihydrolipoyllysine-residue acetyltransferase] S-acetyldihydrolipoyllysine + Thiamin diphosphate (R03270, EC 1.2.4.1). Catalysed by pyruvate dehydrogenase E1 component subunit alpha: HCAG_01360; pyruvate dehydrogenase E1 component subunit beta: HCAG_07619.
Step 3: [Dihydrolipoyllysine-residue acetyltransferase] S-acetyldihydrolipoyllysine <=> Acetyl-CoA + Enzyme N6-(dihydrolipoyl)lysine. Acetyl-CoA + Enzyme N6-(dihydrolipoyl)lysine <=> CoA + [Dihydrolipoyllysine-residue acetyltransferase] S-acetyldihydrolipoyllysine (R02569, EC 2.3.1.12). Catalysed by pyruvate dehydrogenase E2 component (dihydrolipoyllysine-residue acetyltransferase): HCAG_03972.
Alternative to steps 1-3: Pyruvate => Acetyl-CoA. Pyruvate + CoA + NAD+ <=> Acetyl-CoA + CO2 + NADH + H+ (R00209, EC 1.2.1.104). Catalysed by pyruvate dehydrogenase E1 component subunit alpha: HCAG_01360; pyruvate dehydrogenase E1 component subunit beta: HCAG_07619; dihydrolipoyl dehydrogenase: HCAG_08825; pyruvate dehydrogenase E2 component (dihydrolipoyllysine-residue acetyltransferase): HCAG_03972.
Step 4: Enzyme N6-(dihydrolipoyl)lysine <=> Enzyme N6-(lipoyl)lysine. Enzyme N6-(dihydrolipoyl)lysine + NAD+ <=> Enzyme N6-(lipoyl)lysine + NADH + H+ (R07618, EC 1.8.1.4). Catalysed by dihydrolipoyl dehydrogenase: HCAG_08825.

## Glycolysis (Embden-Meyerhof pathway), glucose => pyruvate (module M00001, partly present)
Step 1: alpha-D-Glucose => alpha-D-Glucose 6-phosphate. ATP + alpha-D-Glucose <=> ADP + alpha-D-Glucose 6-phosphate (R01786, EC 2.7.1.1). Catalysed by hexokinase: HCAG_03191, HCAG_03661, HCAG_08145.
Step 2: alpha-D-Glucose 6-phosphate <=> D-Fructose 6-phosphate (R13199, EC 5.3.1.9). Catalysed by glucose-6-phosphate isomerase: HCAG_08202.
Step 3: D-Fructose 6-phosphate => D-Fructose 1,6-bisphosphate. ATP + D-Fructose 6-phosphate <=> ADP + D-Fructose 1,6-bisphosphate (R00756, EC 2.7.1.11). Catalysed by 6-phosphofructokinase 1: HCAG_07552.
Step 4: D-Fructose 1,6-bisphosphate <=> Glycerone phosphate + D-Glyceraldehyde 3-phosphate (R01068, EC 4.1.2.13). Catalysed by fructose-bisphosphate aldolase, class II: HCAG_00010.
Step 5: Glycerone phosphate <=> D-Glyceraldehyde 3-phosphate. Reaction R01015. No gene is listed for this step.
Step 6: D-Glyceraldehyde 3-phosphate <=> 3-Phospho-D-glyceroyl phosphate. D-Glyceraldehyde 3-phosphate + Orthophosphate + NAD+ <=> 3-Phospho-D-glyceroyl phosphate + NADH + H+ (R01061, EC 1.2.1.12). Catalysed by glyceraldehyde 3-phosphate dehydrogenase (phosphorylating): HCAG_04910.
Step 7: 3-Phospho-D-glyceroyl phosphate <=> 3-Phospho-D-glycerate. ATP + 3-Phospho-D-glycerate <=> ADP + 3-Phospho-D-glyceroyl phosphate (R01512, EC 2.7.2.3). Catalysed by phosphoglycerate kinase: HCAG_03385.
Step 8: 3-Phospho-D-glycerate <=> 2-Phospho-D-glycerate. 2-Phospho-D-glycerate <=> 3-Phospho-D-glycerate (R01518, EC 5.4.2.12). Catalysed by 2,3-bisphosphoglycerate-independent phosphoglycerate mutase: HCAG_05409.
Step 9: 2-Phospho-D-glycerate <=> Phosphoenolpyruvate. Reaction R00658. No gene is listed for this step.
Step 10: Phosphoenolpyruvate => Pyruvate. ATP + Pyruvate <=> ADP + Phosphoenolpyruvate (R00200, EC 2.7.1.40). Catalysed by pyruvate kinase: HCAG_07781.

## Gluconeogenesis, oxaloacetate => fructose-6P (module M00003, partly present)
Step 1: Oxaloacetate => Phosphoenolpyruvate. ATP + Oxaloacetate <=> ADP + Phosphoenolpyruvate + CO2 (R00341, EC 4.1.1.49). Catalysed by phosphoenolpyruvate carboxykinase (ATP): HCAG_05681.
Step 2: Phosphoenolpyruvate <=> 2-Phospho-D-glycerate. Reaction R00658. No gene is listed for this step.
Step 3: 2-Phospho-D-glycerate <=> 3-Phospho-D-glycerate. Reaction R01518 (HCAG_05409), as in step 8 of module M00001.
Step 4: 3-Phospho-D-glycerate <=> 3-Phospho-D-glyceroyl phosphate. Reaction R01512 (HCAG_03385), as in step 7 of module M00001.
Step 5: 3-Phospho-D-glyceroyl phosphate <=> D-Glyceraldehyde 3-phosphate. Reaction R01061 (HCAG_04910), as in step 6 of module M00001.
Step 6: D-Glyceraldehyde 3-phosphate <=> Glycerone phosphate. Reaction R01015. No gene is listed for this step.
Step 7: Glycerone phosphate + D-Glyceraldehyde 3-phosphate <=> D-Fructose 1,6-bisphosphate. Reaction R01068 (HCAG_00010), as in step 4 of module M00001.
Step 8: D-Fructose 1,6-bisphosphate => D-Fructose 6-phosphate. D-Fructose 1,6-bisphosphate + H2O <=> D-Fructose 6-phosphate + Orthophosphate (R00762, EC 3.1.3.11). Catalysed by fructose-1,6-bisphosphatase I: HCAG_03322.

## Further reactions
alpha-D-Glucose <=> beta-D-Glucose (R01602, EC 5.1.3.3). Catalysed by aldose 1-epimerase: HCAG_03492, HCAG_06806.
beta-D-Glucose => beta-D-Glucose 6-phosphate. ATP + beta-D-Glucose <=> ADP + beta-D-Glucose 6-phosphate (R01600, EC 2.7.1.1). Catalysed by hexokinase: HCAG_03191, HCAG_03661, HCAG_08145.
alpha-D-Glucose 6-phosphate <=> beta-D-Glucose 6-phosphate (R02739, EC 5.1.3.15, 5.3.1.9). Catalysed by glucose-6-phosphate 1-epimerase: HCAG_06192; glucose-6-phosphate isomerase: HCAG_08202.
alpha-D-Glucose 6-phosphate <=> beta-D-Fructose 6-phosphate (R02740, EC 5.3.1.9). Catalysed by glucose-6-phosphate isomerase: HCAG_08202.
Acetate => Acetyl-CoA. ATP + Acetate + CoA <=> AMP + Diphosphate + Acetyl-CoA (R00235, EC 6.2.1.1). Catalysed by acetyl-CoA synthetase: HCAG_01606.
2-(alpha-Hydroxyethyl)thiamine diphosphate => Acetaldehyde. Acetaldehyde + Thiamin diphosphate <=> 2-(alpha-Hydroxyethyl)thiamine diphosphate (R00755, EC 4.1.1.1). Catalysed by pyruvate decarboxylase: HCAG_02571, HCAG_08778.
Acetaldehyde <=> Acetate. Acetaldehyde + NAD+ + H2O <=> Acetate + NADH + H+ (R00710, EC 1.2.1.3). Catalysed by aldehyde dehydrogenase (NAD+): HCAG_06205, HCAG_08367.
Ethanol <=> Acetaldehyde. Ethanol + NAD+ <=> Acetaldehyde + NADH + H+ (R00754, EC 1.1.1.1). Catalysed by S-(hydroxymethyl)glutathione dehydrogenase / alcohol dehydrogenase: HCAG_07206; alcohol dehydrogenase, propanol-preferring: HCAG_06397, HCAG_08561.
D-Glucose 1-phosphate <=> alpha-D-Glucose 6-phosphate (R00959, EC 5.4.2.2). Catalysed by phosphoglucomutase: HCAG_08808, HCAG_08824.

## Compounds on the reference map, across all species
Pyruvate; Acetyl-CoA; D-Glucose; Acetate; Oxaloacetate; Thiamin diphosphate; Phosphoenolpyruvate; Acetaldehyde; D-Fructose 6-phosphate; D-Glucose 1-phosphate; Glycerone phosphate; D-Glyceraldehyde 3-phosphate; (S)-Lactate; 3-Phospho-D-glycerate; beta-D-Glucose; 3-Phospho-D-glyceroyl phosphate; alpha-D-Glucose; D-Fructose 1,6-bisphosphate; Ethanol; 2-Phospho-D-glycerate; alpha-D-Glucose 6-phosphate; 2,3-Bisphospho-D-glycerate; beta-D-Glucose 6-phosphate; Salicin; 2-(alpha-Hydroxyethyl)thiamine diphosphate; Arbutin; Arbutin 6-phosphate; Salicin 6-phosphate; Enzyme N6-(lipoyl)lysine; Enzyme N6-(dihydrolipoyl)lysine; [Dihydrolipoyllysine-residue acetyltransferase] S-acetyldihydrolipoyllysine

## Modules complete in this genome
Pyruvate oxidation, pyruvate => acetyl-CoA (M00307)

## Related pathways
Citrate cycle (TCA cycle); Pentose phosphate pathway; Starch and sucrose metabolism; Pyruvate metabolism; Propanoate metabolism; Carbon fixation by Calvin cycle
